Organism: Paracrocinitomix mangrovi GM2-3-6-6, genome GCF_019740355.2 (Bacteroidota); 15 of 17 orthologous groups of one pathway present.

- PorK, Type IX secretion system/gliding motility periplasmic component PorK/GldK, forms PorK-PorN ring (COG6063): K6119_RS07140 (WP_237828125.1, 526 aa)
- PorL, Type IX secretion system/gliding motility motor stator component PorL/GldL (COG6064): K6119_RS04595 (WP_221835820.1, 123 aa), K6119_RS07135 (WP_221837377.1, 279 aa), K6119_RS17585 (WP_221835034.1, 57 aa)
- PorM, Type IX secretion system/gliding motility motor rotor component PorM/GldM (COG6065): K6119_RS07045 (WP_221837334.1, 569 aa), K6119_RS07130 (WP_221837374.1, 575 aa), K6119_RS11285 (WP_221831737.1, 398 aa)
- PorN, Type IX secretion system/gliding motility periplasmic component PorN/GldN, forms PorK-PorN ring (COG6066): K6119_RS02530 (WP_221833928.1, 293 aa), K6119_RS07040 (WP_221837331.1, 344 aa), K6119_RS07125 (WP_221837369.1, 344 aa)
- PorP, Outer membrane porin, includes type IX secretion system component PorP/SprF (COG6067): K6119_RS00740 (WP_221834473.1, 314 aa), K6119_RS02375 (WP_221833970.1, 306 aa), K6119_RS03855 (WP_221835531.1, 308 aa), K6119_RS05205 (WP_221836098.1, 347 aa), K6119_RS05625 (WP_221836357.1, 347 aa), K6119_RS05635 (WP_237828106.1, 331 aa), K6119_RS05660 (WP_221836372.1, 328 aa), K6119_RS05965 (WP_221836608.1, 305 aa), K6119_RS06655 (WP_221837091.1, 330 aa), K6119_RS06705 (WP_221837126.1, 328 aa), K6119_RS06735 (WP_221837140.1, 308 aa), K6119_RS07010 (WP_221837317.1, 307 aa), K6119_RS07145 (WP_221837381.1, 321 aa), K6119_RS07320 (WP_221837487.1, 336 aa), K6119_RS10150 (WP_221838735.1, 316 aa), K6119_RS10235 (WP_221838767.1, 300 aa), K6119_RS12350 (WP_221832128.1, 313 aa), K6119_RS12360 (WP_221832132.1, 306 aa), K6119_RS12390 (WP_221832144.1, 341 aa), K6119_RS13585 (WP_221832549.1, 339 aa), K6119_RS13920 (WP_221832664.1, 309 aa), K6119_RS14060 (WP_221832704.1, 352 aa), K6119_RS14360 (WP_221832794.1, 338 aa), K6119_RS15420 (WP_221833107.1, 317 aa), K6119_RS15530 (WP_221833137.1, 303 aa), K6119_RS17225 (WP_221835259.1, 350 aa), K6119_RS17515 (WP_221835081.1, 597 aa), K6119_RS17520 (WP_221835080.1, 324 aa), K6119_RS18695 (WP_221834756.1, 504 aa), K6119_RS19250 (WP_221834647.1, 295 aa)
- PorQ, Type IX secretion system outer membrane component PorQ (COG6068): K6119_RS16785 (WP_221833532.1, 354 aa)
- PorT, Type IX secretion system outer membrane porin PorT/SprT, contains beta-barrel domain (COG6069): K6119_RS04800 (WP_221835912.1, 236 aa), K6119_RS10265 (WP_221838776.1, 493 aa), K6119_RS12110 (WP_221832033.1, 281 aa), K6119_RS17200 (WP_221833669.1, 245 aa)
- PorU, Type IX secretion system sortase component PorU (COG6070): K6119_RS06650 (WP_221837074.1, 1265 aa)
- PorV, Type IX secretion system outer membrane component PorV/LptO (COG6071): K6119_RS06645 (WP_221837071.1, 412 aa), K6119_RS08570 (WP_221838252.1, 357 aa)
- PorW, Type IX secretion system component PorW/SprE, contains TPR repeats (COG6072): K6119_RS11870 (WP_221831952.1, 892 aa)
- PorX, Response regulator PorX of type IX secretion system, combines REC and PglZ domains (COG6076): K6119_RS17640 (WP_221834997.1, 514 aa)
- SprA, Type IX secretion system outer membrane translocon component Sov/SprA (COG6073): K6119_RS14225 (WP_221832747.1, 2496 aa)
- SprB, Cell surface protein, contains SprB repeat of type IX secretion system (COG6075): K6119_RS00475 (WP_221834522.1, 743 aa), K6119_RS00480 (WP_221834521.1, 1136 aa), K6119_RS00540 (WP_221834510.1, 1042 aa), K6119_RS03080 (WP_221833791.1, 1037 aa), K6119_RS03860 (WP_237828089.1, 2695 aa), K6119_RS03905 (WP_221835555.1, 805 aa), K6119_RS05195 (WP_221836092.1, 957 aa), K6119_RS05200 (WP_221836095.1, 845 aa), K6119_RS06195 (WP_221836768.1, 1481 aa), K6119_RS06200 (WP_221836771.1, 2383 aa), K6119_RS06740 (WP_221837143.1, 846 aa), K6119_RS07660 (WP_221837676.1, 933 aa), K6119_RS07665 (WP_221837679.1, 1114 aa), K6119_RS10145 (WP_237827988.1, 1922 aa), K6119_RS10410 (WP_221838814.1, 996 aa), K6119_RS11195 (WP_221838892.1, 1138 aa), K6119_RS11910 (WP_221831959.1, 1178 aa), K6119_RS12355 (WP_221832130.1, 3334 aa), K6119_RS12955 (WP_221832340.1, 1366 aa), K6119_RS12960 (WP_221832341.1, 219 aa), K6119_RS13500 (WP_221832517.1, 1360 aa), K6119_RS13670 (WP_237828019.1, 2299 aa), K6119_RS14255 (WP_221832759.1, 804 aa), K6119_RS15415 (WP_221833106.1, 2822 aa), K6119_RS15515 (WP_221833134.1, 1078 aa), K6119_RS15750 (WP_221833212.1, 356 aa), K6119_RS17405 (WP_221835139.1, 1310 aa), K6119_RS18705 (WP_221834754.1, 2067 aa), K6119_RS18765 (WP_221834742.1, 883 aa)
- CTD-A, Type IX system secreted protein, contains C-terminal sorting domain type A (COG6083): K6119_RS00260 (WP_221834563.1, 503 aa), K6119_RS00355 (WP_221834546.1, 637 aa), K6119_RS00375 (WP_221834542.1, 408 aa), K6119_RS00395 (WP_221834538.1, 300 aa), K6119_RS00475 (WP_221834522.1, 743 aa), K6119_RS00480 (WP_221834521.1, 1136 aa), K6119_RS00535 (WP_221834511.1, 327 aa), K6119_RS00540 (WP_221834510.1, 1042 aa), K6119_RS00580 (WP_221834502.1, 575 aa), K6119_RS00590 (WP_221834500.1, 304 aa), K6119_RS00850 (WP_221834451.1, 400 aa), K6119_RS00950 (WP_221834432.1, 679 aa), K6119_RS01005 (WP_221834421.1, 462 aa), K6119_RS01040 (WP_221834414.1, 610 aa), K6119_RS01265 (WP_221834354.1, 1157 aa), K6119_RS01405 (WP_221834298.1, 229 aa), K6119_RS01760 (WP_221834176.1, 1190 aa), K6119_RS01765 (WP_221834174.1, 413 aa), K6119_RS01770 (WP_221834172.1, 230 aa), K6119_RS01840 (WP_221834146.1, 810 aa), K6119_RS01845 (WP_221834145.1, 449 aa), K6119_RS01880 (WP_221834132.1, 556 aa), K6119_RS02245 (WP_221834004.1, 490 aa), K6119_RS02250 (WP_221834003.1, 566 aa), K6119_RS02255 (WP_221834002.1, 484 aa), K6119_RS02535 (WP_221833927.1, 272 aa), K6119_RS02595 (WP_221833916.1, 261 aa), K6119_RS02635 (WP_221833908.1, 465 aa), K6119_RS02710 (WP_221833890.1, 369 aa), K6119_RS02715 (WP_221833889.1, 381 aa), K6119_RS02720 (WP_221833888.1, 414 aa), K6119_RS02725 (WP_221833887.1, 407 aa), K6119_RS02730 (WP_221833886.1, 404 aa), K6119_RS02860 (WP_221833846.1, 782 aa), K6119_RS02935 (WP_221833822.1, 866 aa), K6119_RS03125 (WP_221833781.1, 1089 aa), K6119_RS03540 (WP_221835400.1, 853 aa), K6119_RS03645 (WP_221835442.1, 779 aa), K6119_RS03740 (WP_221835488.1, 445 aa), K6119_RS03885 (WP_221835545.1, 1257 aa), K6119_RS03905 (WP_221835555.1, 805 aa), K6119_RS03930 (WP_221835563.1, 306 aa), K6119_RS04345 (WP_221835718.1, 167 aa), K6119_RS04470 (WP_221835770.1, 305 aa), K6119_RS04475 (WP_221835772.1, 344 aa), K6119_RS04975 (WP_221836000.1, 710 aa), K6119_RS05175 (WP_221836082.1, 318 aa), K6119_RS05305 (WP_221836149.1, 857 aa), K6119_RS05650 (WP_221836367.1, 1132 aa), K6119_RS05835 (WP_221836515.1, 535 aa), K6119_RS06175 (WP_221836750.1, 338 aa), K6119_RS06195 (WP_221836768.1, 1481 aa), K6119_RS06200 (WP_221836771.1, 2383 aa), K6119_RS06430 (WP_221836937.1, 290 aa), K6119_RS06675 (WP_221837111.1, 628 aa), K6119_RS06790 (WP_221837162.1, 196 aa), K6119_RS06900 (WP_221837224.1, 351 aa), K6119_RS07200 (WP_221837420.1, 556 aa), K6119_RS07305 (WP_221837477.1, 596 aa), K6119_RS07335 (WP_221837495.1, 429 aa), K6119_RS07550 (WP_221837621.1, 480 aa), K6119_RS07615 (WP_221837655.1, 749 aa), K6119_RS08255 (WP_221838049.1, 603 aa), K6119_RS08325 (WP_221838124.1, 489 aa), K6119_RS08345 (WP_221838133.1, 1463 aa), K6119_RS08385 (WP_221838148.1, 492 aa), K6119_RS08400 (WP_221838157.1, 618 aa), K6119_RS08525 (WP_221838234.1, 359 aa), K6119_RS08565 (WP_221838250.1, 1386 aa), K6119_RS08575 (WP_221838254.1, 1379 aa), K6119_RS08605 (WP_221838268.1, 398 aa), K6119_RS08615 (WP_221838274.1, 867 aa), K6119_RS08620 (WP_221838277.1, 770 aa), K6119_RS08785 (WP_221838338.1, 2385 aa), K6119_RS09000 (WP_221838418.1, 823 aa), K6119_RS09380 (WP_221838530.1, 379 aa), K6119_RS09650 (WP_221838631.1, 538 aa), K6119_RS10100 (WP_221839085.1, 521 aa), K6119_RS10170 (WP_221838741.1, 753 aa), K6119_RS10220 (WP_221838762.1, 754 aa), K6119_RS10225 (WP_221838763.1, 423 aa), K6119_RS10230 (WP_221838765.1, 521 aa), K6119_RS10290 (WP_221838782.1, 597 aa), K6119_RS10295 (WP_221838783.1, 399 aa), K6119_RS10325 (WP_221838789.1, 446 aa), K6119_RS10410 (WP_221838814.1, 996 aa), K6119_RS10535 (WP_221838844.1, 702 aa), K6119_RS10540 (WP_221838845.1, 718 aa), K6119_RS10860 (WP_221839001.1, 490 aa), K6119_RS11110 (WP_221838916.1, 241 aa), K6119_RS11195 (WP_221838892.1, 1138 aa), K6119_RS11655 (WP_221831880.1, 518 aa), K6119_RS11695 (WP_221831896.1, 936 aa), K6119_RS11735 (WP_221831910.1, 613 aa), K6119_RS11905 (WP_221831958.1, 270 aa), K6119_RS11910 (WP_221831959.1, 1178 aa), K6119_RS11940 (WP_221831967.1, 969 aa), K6119_RS12530 (WP_221832193.1, 325 aa), K6119_RS12630 (WP_221832230.1, 301 aa), K6119_RS12735 (WP_221832261.1, 316 aa), K6119_RS12865 (WP_221832306.1, 516 aa), K6119_RS12950 (WP_221832338.1, 304 aa), K6119_RS13130 (WP_221832402.1, 615 aa), K6119_RS13140 (WP_221832405.1, 481 aa), K6119_RS13280 (WP_221832451.1, 286 aa), K6119_RS13285 (WP_221832452.1, 946 aa), K6119_RS13295 (WP_221832454.1, 497 aa), K6119_RS13320 (WP_221832464.1, 310 aa), K6119_RS13425 (WP_221832495.1, 922 aa), K6119_RS13445 (WP_221832500.1, 1339 aa), K6119_RS13500 (WP_221832517.1, 1360 aa), K6119_RS13540 (WP_221832531.1, 622 aa), K6119_RS13590 (WP_221832551.1, 156 aa), K6119_RS13765 (WP_221832610.1, 425 aa), K6119_RS13840 (WP_221832632.1, 519 aa), K6119_RS13975 (WP_221832683.1, 404 aa), K6119_RS13995 (WP_221832686.1, 239 aa), K6119_RS14200 (WP_221832737.1, 611 aa), K6119_RS14205 (WP_221832739.1, 237 aa), K6119_RS14275 (WP_221832767.1, 1211 aa), K6119_RS14465 (WP_221832829.1, 789 aa), K6119_RS14600 (WP_221832870.1, 857 aa), K6119_RS14610 (WP_221832873.1, 152 aa), K6119_RS14615 (WP_221832874.1, 624 aa), K6119_RS14645 (WP_221832882.1, 544 aa), K6119_RS14715 (WP_221832902.1, 1059 aa), K6119_RS14810 (WP_221832938.1, 756 aa), K6119_RS15015 (WP_221832996.1, 397 aa), K6119_RS15055 (WP_221833005.1, 335 aa), K6119_RS15060 (WP_221833007.1, 243 aa), K6119_RS15130 (WP_221833020.1, 973 aa), K6119_RS15140 (WP_221833022.1, 877 aa), K6119_RS15240 (WP_221833056.1, 524 aa), K6119_RS15510 (WP_221833133.1, 571 aa), K6119_RS15515 (WP_221833134.1, 1078 aa), K6119_RS15570 (WP_221833149.1, 898 aa), K6119_RS15660 (WP_221833180.1, 423 aa), K6119_RS15745 (WP_221833210.1, 539 aa), K6119_RS15750 (WP_221833212.1, 356 aa), K6119_RS15760 (WP_221833215.1, 604 aa), K6119_RS15880 (WP_221833250.1, 700 aa), K6119_RS15895 (WP_221833256.1, 1128 aa), K6119_RS16105 (WP_221833318.1, 809 aa), K6119_RS16150 (WP_221833332.1, 291 aa), K6119_RS16480 (WP_221833436.1, 659 aa), K6119_RS16610 (WP_221833483.1, 408 aa), K6119_RS16620 (WP_221833485.1, 337 aa), K6119_RS16905 (WP_221833574.1, 495 aa), K6119_RS17490 (WP_221835098.1, 1540 aa), K6119_RS17705 (WP_221834962.1, 703 aa), K6119_RS18055 (WP_221834881.1, 1174 aa), K6119_RS18535 (WP_221834788.1, 1061 aa), K6119_RS18710 (WP_221834753.1, 153 aa), K6119_RS18765 (WP_221834742.1, 883 aa), K6119_RS18780 (WP_237828180.1, 558 aa), K6119_RS18830 (WP_221834729.1, 693 aa), K6119_RS18965 (WP_221834704.1, 2426 aa), K6119_RS19095 (WP_221834678.1, 783 aa), K6119_RS19145 (WP_221834668.1, 347 aa), K6119_RS19160 (WP_221834665.1, 733 aa), K6119_RS19205 (WP_221834656.1, 747 aa), K6119_RS19330 (WP_221834631.1, 336 aa)
- CTD-B, Type IX system secreted protein, contains C-terminal sorting domain type B (COG6085): K6119_RS00060 (WP_221834602.1, 1120 aa), K6119_RS01970 (WP_221834101.1, 597 aa), K6119_RS02380 (WP_221833968.1, 2817 aa), K6119_RS03080 (WP_221833791.1, 1037 aa), K6119_RS03135 (WP_221833779.1, 337 aa), K6119_RS03450 (WP_221835374.1, 1660 aa), K6119_RS03860 (WP_237828089.1, 2695 aa), K6119_RS05195 (WP_221836092.1, 957 aa), K6119_RS05200 (WP_221836095.1, 845 aa), K6119_RS05220 (WP_221836105.1, 350 aa), K6119_RS05620 (WP_221836354.1, 1151 aa), K6119_RS05630 (WP_221836360.1, 1246 aa), K6119_RS05655 (WP_237828107.1, 1387 aa), K6119_RS05955 (WP_221836602.1, 966 aa), K6119_RS05970 (WP_221836621.1, 857 aa), K6119_RS06085 (WP_221836692.1, 189 aa), K6119_RS06125 (WP_221836713.1, 973 aa), K6119_RS06710 (WP_221837129.1, 2061 aa), K6119_RS06740 (WP_221837143.1, 846 aa), K6119_RS07005 (WP_221837314.1, 1589 aa), K6119_RS07325 (WP_221837490.1, 1194 aa), K6119_RS07660 (WP_221837676.1, 933 aa), K6119_RS07665 (WP_221837679.1, 1114 aa), K6119_RS07670 (WP_221837682.1, 1242 aa), K6119_RS08350 (WP_221838135.1, 1175 aa), K6119_RS08380 (WP_221838145.1, 1088 aa), K6119_RS08495 (WP_221838223.1, 968 aa), K6119_RS09605 (WP_221838618.1, 821 aa), K6119_RS10145 (WP_237827988.1, 1922 aa), K6119_RS11835 (WP_221831945.1, 117 aa), K6119_RS12345 (WP_221832126.1, 424 aa), K6119_RS12355 (WP_221832130.1, 3334 aa), K6119_RS12380 (WP_237828014.1, 113 aa), K6119_RS12395 (WP_221832145.1, 848 aa), K6119_RS12545 (WP_221832200.1, 368 aa), K6119_RS12955 (WP_221832340.1, 1366 aa), K6119_RS13580 (WP_221832547.1, 1041 aa), K6119_RS13670 (WP_237828019.1, 2299 aa), K6119_RS13720 (WP_221832592.1, 723 aa), K6119_RS13780 (WP_221832614.1, 579 aa), K6119_RS13925 (WP_221832667.1, 1237 aa), K6119_RS14015 (WP_221832695.1, 868 aa), K6119_RS14255 (WP_221832759.1, 804 aa), K6119_RS14285 (WP_221832771.1, 1286 aa), K6119_RS14355 (WP_237828025.1, 811 aa), K6119_RS14520 (WP_221832852.1, 385 aa), K6119_RS14695 (WP_221832895.1, 152 aa), K6119_RS14845 (WP_221832950.1, 1685 aa), K6119_RS15415 (WP_221833106.1, 2822 aa), K6119_RS15520 (WP_221833135.1, 990 aa), K6119_RS15535 (WP_221833139.1, 1609 aa), K6119_RS15925 (WP_221833262.1, 850 aa), K6119_RS16180 (WP_221833340.1, 1192 aa), K6119_RS17215 (WP_221833672.1, 2111 aa), K6119_RS17220 (WP_237828047.1, 1953 aa), K6119_RS17405 (WP_221835139.1, 1310 aa), K6119_RS18020 (WP_221834888.1, 963 aa), K6119_RS18340 (WP_221834827.1, 1629 aa), K6119_RS18685 (WP_221834758.1, 586 aa), K6119_RS18690 (WP_221834757.1, 562 aa), K6119_RS18705 (WP_221834754.1, 2067 aa), K6119_RS19045 (WP_221834688.1, 469 aa), K6119_RS19445 (WP_272492200.1, 2623 aa)
Not found in this genome: Plug (COG6074), CTD-C (COG6086)

Pathway or system: Type IX secretion/gliding motility system.
